Organism: Chroococcidiopsis thermalis PCC 7203. Proteins placed by automatic annotation (unreviewed entries).

Other members. Genes: Chro_4820 (K9U5V1)

Pathway: N-acetylneuraminate metabolism (amino-sugar metabolism) in Chroococcidiopsis thermalis PCC 7203.
